# Porphyrin metabolism - Prevotella mikamonis GTC17253
KEGG pathway pmik00860
Organism: Prevotella mikamonis GTC17253
Projected from a reference pathway through KEGG orthologs, so not all of it need apply to this organism.
Only part of this genome's gene assignments is listed here.
Class: Metabolism > Metabolism of cofactors and vitamins

Reactions
  L-Glutamate => L-Glutamyl-tRNA(Glu). tRNA(Glu) + L-Glutamate + ATP <=> L-Glutamyl-tRNA(Glu) + Diphosphate + AMP (R05578, EC 6.1.1.17). Catalysed by glutamyl-tRNA synthetase: gltX (GTC17253_13220).
